EMBL GEMs Halodesulfovibrio aestuarii DSM 10141: Glycine and Serine Metabolism
Organism: Halodesulfovibrio aestuarii DSM 10141
6 reactions and 6 genes.
The model file names no subsystems; reactions are grouped by the subsystem or pathway that their identifiers have in BiGG, VMH, KEGG or MetaCyc, so a group may be only a fragment of its pathway.

1. Glycerate kinase, EC 2.7.1.31
   ATP + (R)-Glycerate => D-Glycerate 2-phosphate + ADP + H+  (cytosol)
   Genes: WP_027361270.1

2. Phosphoserine phosphatase (L-serine), EC 3.1.3.3
   H2O + O-Phospho-L-serine => Phosphate + L-Serine  (cytosol)
   Genes: WP_027361942.1

3. Glycine hydroxymethyltransferase, reversible, EC 2.1.2.1
   L-Serine + 5,6,7,8-Tetrahydrofolate <=> Glycine + H2O + 5,10-Methylenetetrahydrofolate  (cytosol)
   Genes: WP_027361212.1

4. Glycine C-acetyltransferase, EC 2.3.1.37
   Acetyl-CoA + Glycine <=> L-2-Amino-3-oxobutanoate + Coenzyme A  (cytosol)

5. L-serine deaminase, EC 4.3.1.19
   L-Serine => Ammonium + Pyruvate  (cytosol)
   Genes: WP_020000955.1 or WP_027362037.1

6. D-serine deaminase, EC 4.3.1.18
   D-Serine => Ammonium + Pyruvate  (cytosol)
   Genes: WP_027361710.1

Genes: WP_027361212.1, WP_027361270.1, WP_027361942.1, WP_027361710.1, WP_020000955.1, WP_027362037.1